Organism: Halosegnis sp. DT85, genome GCF_029338355.1 (Euryarchaeota); 8 of 13 orthologous groups of one pathway present.

- PanB, Ketopantoate hydroxymethyltransferase (COG0413; EC 2.1.2.11): P2T37_RS01785 (WP_276235031.1, 268 aa)
  (6R)-5,10-methylene-5,6,7,8-tetrahydrofolate + 3-methyl-2-oxobutanoate + H2O = 2-dehydropantoate + (6S)-5,6,7,8-tetrahydrofolate
- PanE, Ketopantoate reductase (COG1893; EC 1.1.1.169): P2T37_RS05610 (WP_276235814.1, 294 aa)
  (R)-pantoate + NADP(+) = 2-dehydropantoate + NADPH + H(+)
- GadA, Aspartate 1-decarboxylase (COG0076; EC 4.1.1.11): P2T37_RS10235 (WP_276233829.1, 352 aa)
  L-aspartate + H(+) = beta-alanine + CO2
- aPPS, Archaeal pantothenate synthetase (pantoate--beta-alanine ligase, ADP-forming) (COG1701; EC 6.3.2.44): P2T37_RS03865 (WP_276235454.1, 261 aa)
  (R)-pantoate + beta-alanine + ATP = (R)-pantothenate + ADP + phosphate + H(+)
- PoK, Archaeal pantoate kinase (COG1829; EC 2.7.1.169): P2T37_RS03870 (WP_276235455.1, 272 aa)
  (R)-pantoate + ATP = (R)-4-phosphopantoate + ADP + H(+)
- CoaBC, Phosphopantothenoylcysteine synthetase (COG0452; EC 4.1.1.36;EC 6.3.2.5): P2T37_RS11330 (WP_276234047.1, 385 aa)
  N-[(R)-4-phosphopantothenoyl]-L-cysteine + H(+) = (R)-4'-phosphopantetheine + CO2; (R)-4'-phosphopantothenate + L-cysteine + CTP = N-[(R)-4-phosphopantothenoyl]-L-cysteine + CMP + diphosphate + H(+)
- CAB4, Phosphopantetheine adenylyltransferase (COG1019; EC 2.7.7.3): P2T37_RS00180 (WP_276234738.1, 167 aa)
  (R)-4'-phosphopantetheine + ATP + H(+) = 3'-dephospho-CoA + diphosphate
- CoaE, Dephospho-CoA kinase (COG0237; EC 2.7.1.24): P2T37_RS05840 (WP_276235860.1, 176 aa)
  3'-dephospho-CoA + ATP = ADP + CoA + H(+)
Not found in this genome: PanD (COG0853), PanC (COG0414), CoaA (COG1072), PanK (COG5146), CoaD (COG0669)

Pathway or system: Pantothenate/CoA biosynthesis.
